Chorismate biosynthesis in Kockovaella imperatae

Class: Metabolic intermediate biosynthesis. Proteins placed by automatic annotation (unreviewed entries).

Sub-pathway: chorismate from D-erythrose 4-phosphate and phosphoenolpyruvate
Step 1 of 7: 3-deoxy-7-phosphoheptulonate synthase (EC 2.5.1.54). Genes: BD324DRAFT_575399 (A0A1Y1USD2)
  D-erythrose 4-phosphate + phosphoenolpyruvate + H2O = 7-phospho-2-dehydro-3-deoxy-D-arabino-heptonate + phosphate [RHEA:14717]
Step 6 of 7: 3-phosphoshikimate 1-carboxyvinyltransferase (EC 2.5.1.19); 3-dehydroquinate synthase (EC 4.2.3.4); 3-dehydroquinate dehydratase (EC 4.2.1.10); shikimate dehydrogenase (NADP(+)) (EC 1.1.1.25); shikimate kinase (EC 2.7.1.71). Genes: BD324DRAFT_597351 (A0A1Y1URM3)
  3-phosphoshikimate + phosphoenolpyruvate = 5-O-(1-carboxyvinyl)-3-phosphoshikimate + phosphate [RHEA:21256]
  7-phospho-2-dehydro-3-deoxy-D-arabino-heptonate = 3-dehydroquinate + phosphate [RHEA:21968]
  3-dehydroquinate = 3-dehydroshikimate + H2O [RHEA:21096]
  shikimate + NADP(+) = 3-dehydroshikimate + NADPH + H(+) [RHEA:17737]
  shikimate + ATP = 3-phosphoshikimate + ADP + H(+) [RHEA:13121]
Step 7 of 7: chorismate synthase (EC 4.2.3.5). Genes: BD324DRAFT_628681 (A0A1Y1UEE3)
  5-O-(1-carboxyvinyl)-3-phosphoshikimate = chorismate + phosphate [RHEA:21020]
